MapMan bin: Vesicle trafficking > Golgi-ER retrograde trafficking > vesicle tethering > COG tethering complex > component COG4
Species: Fragaria vesca
Database: MapMan bin assignment (PLAZA 5.0)
Identifier: 22.2.3.1.4
Parent bin: Vesicle trafficking > Golgi-ER retrograde trafficking > vesicle tethering > COG tethering complex

Genes assigned to this bin (2):
- FvH4_4g00571
- FvH4_7g17670
